Ectoine biosynthesis in Pseudooceanicola lipolyticus

Class: Amine and polyamine biosynthesis. Proteins placed by automatic annotation (unreviewed entries).

Sub-pathway: L-ectoine from L-aspartate 4-semialdehyde
Step 1 of 3: diaminobutyrate--2-oxoglutarate transaminase (EC 2.6.1.76). Genes: ectB (CVM52_18655, A0A2M8IXA0)
  L-2,4-diaminobutanoate + 2-oxoglutarate = L-aspartate 4-semialdehyde + L-glutamate [RHEA:11160]
Step 2 of 3: diaminobutyrate acetyltransferase (EC 2.3.1.178). Genes: ectA (CVM52_18660, A0A2M8IX92)
  L-2,4-diaminobutanoate + acetyl-CoA = (2S)-4-acetamido-2-aminobutanoate + CoA + H(+) [RHEA:16901]
Step 3 of 3: ectoine synthase (EC 4.2.1.108). Genes: ectC (CVM52_18650, A0A2M8IX95)
  (2S)-4-acetamido-2-aminobutanoate = L-ectoine + H2O [RHEA:17281]
